# Aminoacyl-tRNA biosynthesis - Chlamydia caviae
KEGG pathway cca00970
Organism: Chlamydia caviae (Prokaryotes > Bacteria > Chlamydiota > Chlamydia)
Genes are placed on KEGG's reference pathway by orthology. The organism may not use every step.
Class: Genetic Information Processing > Translation

Reactions:
  L-Tyrosine => L-Tyrosyl-tRNA(Tyr). ATP + L-Tyrosine + tRNA(Tyr) <=> AMP + Diphosphate + L-Tyrosyl-tRNA(Tyr) (R02918, EC 6.1.1.1). Catalysed by tyrosyl-tRNA synthetase: tyrS (CCA_00431).
  L-Alanine => L-Alanyl-tRNA. ATP + L-Alanine + tRNA(Ala) <=> AMP + Diphosphate + L-Alanyl-tRNA (R03038, EC 6.1.1.7). Catalysed by alanyl-tRNA synthetase: alaS (CCA_00876).
  L-Arginine => L-Arginyl-tRNA(Arg). ATP + L-Arginine + tRNA(Arg) <=> AMP + Diphosphate + L-Arginyl-tRNA(Arg) (R03646, EC 6.1.1.19). Catalysed by arginyl-tRNA synthetase: argS (CCA_00172).
  L-Asparaginyl-tRNA(Asn) => L-Aspartyl-tRNA(Asn). L-Asparaginyl-tRNA(Asn) + L-Glutamate + Orthophosphate + ADP <=> L-Aspartyl-tRNA(Asn) + L-Glutamine + ATP + H2O (R04212, EC 6.3.5.6). Catalysed by aspartyl-tRNA(Asn)/glutamyl-tRNA(Gln) amidotransferase subunit B: gatB (CCA_00289); aspartyl-tRNA(Asn)/glutamyl-tRNA(Gln) amidotransferase subunit C: gatC (CCA_00287).
  L-Cysteine => L-Cysteinyl-tRNA(Cys). ATP + L-Cysteine + tRNA(Cys) <=> AMP + Diphosphate + L-Cysteinyl-tRNA(Cys) (R03650, EC 6.1.1.16). Catalysed by cysteinyl-tRNA synthetase: cysS (CCA_00838).
  Glutaminyl-tRNA => L-Glutamyl-tRNA(Gln). Glutaminyl-tRNA + L-Glutamate + Orthophosphate + ADP <=> L-Glutamyl-tRNA(Gln) + L-Glutamine + ATP + H2O (R03905, EC 6.3.5.7). Catalysed by aspartyl-tRNA(Asn)/glutamyl-tRNA(Gln) amidotransferase subunit B: gatB; aspartyl-tRNA(Asn)/glutamyl-tRNA(Gln) amidotransferase subunit C: gatC.
  Glycine => Glycyl-tRNA(Gly). ATP + Glycine + tRNA(Gly) <=> AMP + Diphosphate + Glycyl-tRNA(Gly) (R03654, EC 6.1.1.14). Catalysed by glycyl-tRNA synthetase: glyQS (CCA_00823).
  L-Histidine => L-Histidyl-tRNA(His). ATP + L-Histidine + tRNA(His) <=> AMP + Diphosphate + L-Histidyl-tRNA(His) (R03655, EC 6.1.1.21). Catalysed by histidyl-tRNA synthetase: hisS (CCA_00076).
  L-Isoleucine => L-Isoleucyl-tRNA(Ile). ATP + L-Isoleucine + tRNA(Ile) <=> AMP + Diphosphate + L-Isoleucyl-tRNA(Ile) (R03656, EC 6.1.1.5). Catalysed by isoleucyl-tRNA synthetase: ileS (CCA_00664).
  L-Leucine => L-Leucyl-tRNA. ATP + L-Leucine + tRNA(Leu) <=> AMP + Diphosphate + L-Leucyl-tRNA (R03657, EC 6.1.1.4). Catalysed by leucyl-tRNA synthetase: leuS (CCA_00612).
  L-Lysine => L-Lysyl-tRNA. ATP + L-Lysine + tRNA(Lys) <=> AMP + Diphosphate + L-Lysyl-tRNA (R03658, EC 6.1.1.6). Catalysed by lysyl-tRNA synthetase, class II: lysS (CCA_00839).
  L-Methionine => L-Methionyl-tRNA. ATP + L-Methionine + tRNA(Met) <=> AMP + Diphosphate + L-Methionyl-tRNA (R03659, EC 6.1.1.10). Catalysed by methionyl-tRNA synthetase: metG (CCA_00651).
  L-Methionyl-tRNA + 10-Formyltetrahydrofolate <=> Tetrahydrofolate + N-Formylmethionyl-tRNA (R03940, EC 2.1.2.9). Catalysed by methionyl-tRNA formyltransferase: fmt (CCA_00091).
  L-Phenylalanine => L-Phenylalanyl-tRNA(Phe). ATP + L-Phenylalanine + tRNA(Phe) <=> AMP + Diphosphate + L-Phenylalanyl-tRNA(Phe) (R03660, EC 6.1.1.20). Catalysed by phenylalanyl-tRNA synthetase alpha chain: pheS (CCA_00768); phenylalanyl-tRNA synthetase beta chain: pheT (CCA_00147).
  L-Proline => L-Prolyl-tRNA(Pro). ATP + L-Proline + tRNA(Pro) <=> AMP + Diphosphate + L-Prolyl-tRNA(Pro) (R03661, EC 6.1.1.15). Catalysed by prolyl-tRNA synthetase: proS (CCA_00244).
  L-Serine => L-Seryl-tRNA(Ser). ATP + L-Serine + tRNA(Ser) <=> AMP + Diphosphate + L-Seryl-tRNA(Ser) (R03662, EC 6.1.1.11). Catalysed by seryl-tRNA synthetase: serS (CCA_00897).
  L-Threonine => L-Threonyl-tRNA(Thr). ATP + L-Threonine + tRNA(Thr) <=> AMP + Diphosphate + L-Threonyl-tRNA(Thr) (R03663, EC 6.1.1.3). Catalysed by threonyl-tRNA synthetase: thrS (CCA_00957).
  L-Tryptophan => L-Tryptophanyl-tRNA(Trp). ATP + L-Tryptophan + tRNA(Trp) <=> AMP + Diphosphate + L-Tryptophanyl-tRNA(Trp) (R03664, EC 6.1.1.2). Catalysed by tryptophanyl-tRNA synthetase: trpS (CCA_00961).
  L-Valine => L-Valyl-tRNA(Val). ATP + L-Valine + tRNA(Val) <=> AMP + Diphosphate + L-Valyl-tRNA(Val) (R03665, EC 6.1.1.9). Catalysed by valyl-tRNA synthetase: valS (CCA_00678).
  L-Aspartate => L-Aspartyl-tRNA(Asp). tRNA(Asp) + L-Aspartate + ATP <=> L-Aspartyl-tRNA(Asp) + Diphosphate + AMP (R05577, EC 6.1.1.12). Catalysed by aspartyl-tRNA synthetase: aspS (CCA_00077).
  L-Glutamate => L-Glutamyl-tRNA(Glu). tRNA(Glu) + L-Glutamate + ATP <=> L-Glutamyl-tRNA(Glu) + Diphosphate + AMP (R05578, EC 6.1.1.17). Catalysed by glutamyl-tRNA synthetase: gltX (CCA_00182).
  L-Serine => L-Seryl-tRNA(Sec). ATP + L-Serine + tRNA(Sec) <=> AMP + Diphosphate + L-Seryl-tRNA(Sec) (R08218, EC 6.1.1.11). Catalysed by seryl-tRNA synthetase: serS.
